Organism: Paenibacillus protaetiae. Proteins placed by automatic annotation (unreviewed entries).

Member: pyridoxal 5'-phosphate synthase (glutamine hydrolyzing) (EC 4.3.3.6). Genes: pdxS (ET464_14395, A0A4P6EYR9)
  aldehydo-D-ribose 5-phosphate + D-glyceraldehyde 3-phosphate + L-glutamine = pyridoxal 5'-phosphate + L-glutamate + phosphate + 3 H2O + H(+) [RHEA:31507]
Member: pyridoxal 5'-phosphate synthase (glutamine hydrolyzing) (EC 4.3.3.6); glutaminase (EC 3.5.1.2). Genes: pdxT (ET464_14390, A0A4P6EWM7)
  aldehydo-D-ribose 5-phosphate + D-glyceraldehyde 3-phosphate + L-glutamine = pyridoxal 5'-phosphate + L-glutamate + phosphate + 3 H2O + H(+) [RHEA:31507]
  L-glutamine + H2O = L-glutamate + NH4(+) [RHEA:15889]

Pathway: pyridoxal 5'-phosphate biosynthesis (cofactor biosynthesis) in Paenibacillus protaetiae.
